Pathway: Biotin metabolism - Calditerrivibrio nitroreducens
KEGG pathway cni00780
Organism: Calditerrivibrio nitroreducens (Prokaryotes > Bacteria > Deferribacterota > Calditerrivibrio)
Genes are placed on KEGG's reference pathway by orthology. The organism may not use every step.
Class: Metabolism > Metabolism of cofactors and vitamins

Biotin (vitamin H or vitamin B7) is the essential cofactor of biotin-dependent carboxylases, such as pyruvate carboxylase and acetyl-CoA carboxylase. Mammals cannot synthesize biotin, while in bacteria, fungi, and plants it is synthesized from pimelate thioester through different pathways. In E. coli and many organisms, pimelate thioester is derived from malonyl-ACP. The pathway starts with the methylation to malonyl-ACP methyl ester, followed by the fatty acid chain elongation cycle to form pimeloyl-ACP methyl ester, which is then demethylated to form pimeloyl-ACP. Pimeloyl-ACP is converted to biotin through the final four steps in the biotin bicyclic ring assembly, which are conserved among biotin-producing organisms. In B. subtilis, biotin is derived from pimeloyl-ACP formed by oxidative cleavage of long-chain acyl-ACPs. Some bacteria synthesize biotin from pimeloyl-CoA derived from pimelate. Biotin is covalently attached to biotin-dependent carboxylase by biotin protein ligase, also known as holocarboxylase synthase in mammals, to form an active holocarboxylase. After degradation of the biotinylated carboxylase into biocytin, it is further degraded by biotinidase to release free biotin, which is recycled in holocarboxylase synthesis. Biotin is catabolized by beta-oxidation of the valeric acid side chain or oxidation of sulfur in the heterocyclic ring.

## Pimeloyl-ACP biosynthesis, BioC-BioH pathway, malonyl-ACP => pimeloyl-ACP (module M00572, complete in this genome)
Step 1: Malonyl-[acyl-carrier protein] => Malonyl-[acp] methyl ester. S-Adenosyl-L-methionine + Malonyl-[acyl-carrier protein] <=> S-Adenosyl-L-homocysteine + Malonyl-[acp] methyl ester (R09543, EC 2.1.1.197). Catalysed by malonyl-CoA O-methyltransferase: Calni_1049.
Step 2: Malonyl-[acp] methyl ester => 3-Ketoglutaryl-[acp] methyl ester. Malonyl-[acp] methyl ester + Malonyl-[acyl-carrier protein] <=> 3-Ketoglutaryl-[acp] methyl ester + CO2 + Acyl-carrier protein (R10115, EC 2.3.1.179). Catalysed by 3-oxoacyl-[acyl-carrier-protein] synthase II: Calni_1227.
Step 3: 3-Ketoglutaryl-[acp] methyl ester => 3-Hydroxyglutaryl-[acp] methyl ester. 3-Ketoglutaryl-[acp] methyl ester + NADPH + H+ <=> 3-Hydroxyglutaryl-[acp] methyl ester + NADP+ (R10116, EC 1.1.1.100). Catalysed by 3-oxoacyl-[acyl-carrier protein] reductase: Calni_0200, Calni_1225.
Step 4: 3-Hydroxyglutaryl-[acp] methyl ester => Enoylglutaryl-[acp] methyl ester. 3-Hydroxyglutaryl-[acp] methyl ester <=> Enoylglutaryl-[acp] methyl ester + H2O (R10117, EC 4.2.1.59). Catalysed by 3-hydroxyacyl-[acyl-carrier-protein] dehydratase: Calni_0303.
Step 5: Enoylglutaryl-[acp] methyl ester => Glutaryl-[acp] methyl ester. Enoylglutaryl-[acp] methyl ester + NADPH + H+ <=> Glutaryl-[acp] methyl ester + NADP+ (R10118, EC 1.3.1.10). Catalysed by enoyl-[acyl-carrier protein] reductase I: Calni_0997.
Step 6: Glutaryl-[acp] methyl ester => 3-Ketopimeloyl-[acp] methyl ester. Glutaryl-[acp] methyl ester + Malonyl-[acyl-carrier protein] <=> 3-Ketopimeloyl-[acp] methyl ester + CO2 + Acyl-carrier protein (R10119, EC 2.3.1.179). Catalysed by 3-oxoacyl-[acyl-carrier-protein] synthase II: Calni_1227.
Step 7: 3-Ketopimeloyl-[acp] methyl ester => 3-Hydroxypimeloyl-[acp] methyl ester. 3-Ketopimeloyl-[acp] methyl ester + NADPH + H+ <=> 3-Hydroxypimeloyl-[acp] methyl ester + NADP+ (R10120, EC 1.1.1.100). Catalysed by 3-oxoacyl-[acyl-carrier protein] reductase: Calni_0200, Calni_1225.
Step 8: 3-Hydroxypimeloyl-[acp] methyl ester => Enoylpimeloyl-[acp] methyl ester. 3-Hydroxypimeloyl-[acp] methyl ester <=> Enoylpimeloyl-[acp] methyl ester + H2O (R10121, EC 4.2.1.59). Catalysed by 3-hydroxyacyl-[acyl-carrier-protein] dehydratase: Calni_0303.
Step 9: Enoylpimeloyl-[acp] methyl ester => Pimeloyl-[acyl-carrier protein] methyl ester. Enoylpimeloyl-[acp] methyl ester + NADPH + H+ <=> Pimeloyl-[acyl-carrier protein] methyl ester + NADP+ (R10122, EC 1.3.1.10). Catalysed by enoyl-[acyl-carrier protein] reductase I: Calni_0997.
Step 10: Pimeloyl-[acyl-carrier protein] methyl ester => Pimeloyl-[acyl-carrier protein]. Pimeloyl-[acyl-carrier protein] methyl ester + H2O <=> Pimeloyl-[acyl-carrier protein] + Methanol (R09725, EC 3.1.1.85). Catalysed by pimeloyl-[acyl-carrier protein] methyl ester esterase: Calni_1050.

## Biotin biosynthesis, pimeloyl-ACP/CoA => biotin (module M00123, complete in this genome)
Step 1: Pimeloyl-[acyl-carrier protein] => 8-Amino-7-oxononanoate. Pimeloyl-[acyl-carrier protein] + L-Alanine <=> 8-Amino-7-oxononanoate + Acyl-carrier protein + CO2 (R10124, EC 2.3.1.47). Catalysed by 8-amino-7-oxononanoate synthase: Calni_1051.
Step 2: New starting compound: Pimeloyl-CoA => 8-Amino-7-oxononanoate. Pimeloyl-CoA + L-Alanine <=> 8-Amino-7-oxononanoate + CoA + CO2 (R03210, EC 2.3.1.47). Catalysed by 8-amino-7-oxononanoate synthase: Calni_1051.
Step 3: 8-Amino-7-oxononanoate => 7,8-Diaminononanoate. S-Adenosyl-L-methionine + 8-Amino-7-oxononanoate <=> S-Adenosyl-4-methylthio-2-oxobutanoate + 7,8-Diaminononanoate (R03231, EC 2.6.1.62). Catalysed by adenosylmethionine---8-amino-7-oxononanoate aminotransferase: Calni_1052.
Step 4: 7,8-Diaminononanoate => Dethiobiotin. ATP + 7,8-Diaminononanoate + CO2 <=> ADP + Orthophosphate + Dethiobiotin (R03182, EC 6.3.3.3). Catalysed by dethiobiotin synthetase: Calni_1371.
Step 5: Dethiobiotin => Biotin. Dethiobiotin + Sulfur donor + 2 S-Adenosyl-L-methionine + 2 e- + 2 H+ <=> Biotin + 2 L-Methionine + 2 5'-Deoxyadenosine (R01078, EC 2.8.1.6). Catalysed by biotin synthase: Calni_0118, Calni_1516.

## Further reactions
* 8-Amino-7-(carboxyamino)nonanoate => Dethiobiotin. 8-Amino-7-(carboxyamino)nonanoate + ATP <=> Dethiobiotin + ADP + Orthophosphate (R12934, EC 6.3.3.3). Catalysed by dethiobiotin synthetase: Calni_1371.
* Biotin => Biotinyl-5'-AMP. ATP + Biotin <=> Diphosphate + Biotinyl-5'-AMP (R01074, EC 6.3.4.15). Catalysed by BirA family transcriptional regulator, biotin operon repressor / biotin---[acetyl-CoA-carboxylase] ligase: Calni_1674.
* Biotinyl-5'-AMP => Holo-[carboxylase]. Biotinyl-5'-AMP + Apo-[carboxylase] <=> AMP + Holo-[carboxylase] (R05145, EC 6.3.4.15). Catalysed by BirA family transcriptional regulator, biotin operon repressor / biotin---[acetyl-CoA-carboxylase] ligase: Calni_1674.

## Compounds on the reference map, across all species
L-Lysine; Urea; Biotin; 7,8-Diaminononanoate; Pimeloyl-CoA; 8-Amino-7-oxononanoate; Malonyl-[acyl-carrier protein]; Biotinyl-CoA; Dethiobiotin; Pimelate; Biocytin; Biotinyl-5'-AMP; Holo-[carboxylase]; Malonyl-[acp] methyl ester; Pimeloyl-[acyl-carrier protein]; Pimeloyl-[acyl-carrier protein] methyl ester; 3-Ketoglutaryl-[acp] methyl ester; 3-Hydroxyglutaryl-[acp] methyl ester; Enoylglutaryl-[acp] methyl ester; Glutaryl-[acp] methyl ester; 3-Ketopimeloyl-[acp] methyl ester; 3-Hydroxypimeloyl-[acp] methyl ester; Enoylpimeloyl-[acp] methyl ester; Bisnorbiotin; Tetranorbiotin; Biotin sulfoxide; Biotin sulfone; Long-chain acyl-[acyl-carrier protein]

## Modules complete in this genome
* Biotin biosynthesis, pimeloyl-ACP/CoA => biotin (M00123)
* Pimeloyl-ACP biosynthesis, BioC-BioH pathway, malonyl-ACP => pimeloyl-ACP (M00572)
